N(7)-methylguanine-tRNA biosynthesis in Pneumocystis jirovecii RU7

Class: tRNA modification. Proteins placed by automatic annotation (unreviewed entries).

Member: tRNA (guanine(46)-N(7))-methyltransferase (EC 2.1.1.33). Genes: TRM8 (T551_00338, A0A0W4ZV38)
  guanosine(46) in tRNA + S-adenosyl-L-methionine = N(7)-methylguanosine(46) in tRNA + S-adenosyl-L-homocysteine [RHEA:42708]
Other members. Genes: T551_02835 (A0A0W4ZHN2)
